L-threonine biosynthesis in Streptomyces griseoflavus Tu4000

Class: Amino-acid biosynthesis. Proteins placed by automatic annotation (unreviewed entries).

Sub-pathway: L-threonine from L-aspartate
Step 1 of 5: aspartate kinase (EC 2.7.2.4). Genes: SSRG_02973 (D9XJS3), SSRG_00975 (D9XQH7)
  L-aspartate + ATP = 4-phospho-L-aspartate + ADP [RHEA:23776]
Step 2 of 5: aspartate-semialdehyde dehydrogenase (EC 1.2.1.11). Genes: asd (SSRG_02972, D9XJS2), asd (SSRG_04145, D9Y0E6)
  L-aspartate 4-semialdehyde + phosphate + NADP(+) = 4-phospho-L-aspartate + NADPH + H(+) [RHEA:24284]
Step 3 of 5: homoserine dehydrogenase (EC 1.1.1.3). Genes: SSRG_01902 (D9XJJ2)
  L-homoserine + NAD(+) = L-aspartate 4-semialdehyde + NADH + H(+) [RHEA:15757]
  L-homoserine + NADP(+) = L-aspartate 4-semialdehyde + NADPH + H(+) [RHEA:15761]
Step 4 of 5: homoserine kinase (EC 2.7.1.39). Genes: thrB (SSRG_01900, D9XJJ0)
  L-homoserine + ATP = O-phospho-L-homoserine + ADP + H(+) [RHEA:13985]
Step 5 of 5: threonine synthase (EC 4.2.3.1). Genes: SSRG_01901 (D9XJJ1)
  O-phospho-L-homoserine + H2O = L-threonine + phosphate [RHEA:10840]
